# Cellular respiration > oxidative phosphorylation > NADH dehydrogenase complex > non-core modules > beta subcomplex > component NDUFB10

Organism: Cenchrus purpureus
Source: MapMan bin assignment (PLAZA 5.0)

Genes assigned to this bin (2):
- GWHGAORA028444
- GWHGAORA052674

Identifier: 2.4.1.4.2.8
Parent bin: Cellular respiration > oxidative phosphorylation > NADH dehydrogenase complex > non-core modules > beta subcomplex
